methylerythritol phosphate pathway I

Organism: Manihot esculenta
Source: CassavaCyc enzyme list, placed on PMN pathways by enzyme name (computationally predicted pathway/genome database)

Identifier: NONMEVIPP-PWY
Synonyms: nonmevalonate isopentenyl diphosphate biosynthesis; methylerythritol phosphate degradation; MEP degradation; deoxyxylulose phosphate pathway; DOXP pathway; Rohmer pathway; isopentenyl diphosphate biosynthesis -- mevalonate-independent; nonmevalonate isoprenoid pathway; MEP pathway
Pathway class: Methylerythritol Phosphate Pathways
Part of: superpathway of geranylgeranyl diphosphate biosynthesis II (via MEP)
Linked pathways: 3-methylbut-3-en-1-yl diphosphate -> geranyl diphosphate biosynthesis -> Polyprenyl Biosynthesis; prenyl diphosphate -> geranyl diphosphate biosynthesis; D-glyceraldehyde 3-phosphate -> Glycolysis; pyruvate -> Glycolysis
Evidence in the reference record: experimental

Summary (from the reference record of this pathway):
General Information: The biosynthesis of isopentenyl diphosphate (IPP) occurs via two distinct routes: the mevalonate pathway I (MVA pathway) and the methylerythritol phosphate pathway I (MEP pathway, this pathway). In the former, IPP is synthesized from the condensation of three acetyl-CoA molecules; in contrast, in the MEP pathway IPP is synthesized via the condensation of pyruvate and D-glyceraldehyde 3-phosphate. For many years, the MVA pathway was considered to be the sole source of IPP in all living organisms, however, several inconsistencies led to the discovery of the MEP pathway in bacteria and plants. In plants the MVA pathway is located in the cytosol whilst the MEP pathway is found in plastids. In addition to the plastids of plants, the MEP pathway is present in many bacteria. However, it is not present in mammals.

Reaction steps:
1. H+ + pyruvate + D-glyceraldehyde 3-phosphate => 1-deoxy-D-xylulose 5-phosphate + CO2 (EC 2.2.1.7; DXS-RXN)
   enzyme: 1-deoxy-D-xylulose-5-phosphate synthase, encoded by Manes.03G017900, Manes.16G118600, Manes.12G124300, Manes.06G028100, Manes.13G101600, Manes.14G161600, Manes.15G018800
2. 1-deoxy-D-xylulose 5-phosphate + NADPH + H+ => 2-C-methyl-D-erythritol 4-phosphate + NADP+ (EC 1.1.1.267; DXPREDISOM-RXN)
   enzyme: 1-deoxy-D-xylulose 5-phosphate reductoisomerase, encoded by Manes.06G104700, Manes.14G065900
3. H+ + 2-C-methyl-D-erythritol 4-phosphate + CTP => 4-(cytidine 5'-diphospho)-2-C-methyl-D-erythritol + diphosphate (EC 2.7.7.60; 2.7.7.60-RXN)
   enzyme: 2-C-methyl-D-erythritol 4-phosphate cytidylyltransferase, encoded by Manes.14G166900, Manes.14G146200
4. 4-(cytidine 5'-diphospho)-2-C-methyl-D-erythritol + ATP => H+ + 2-phospho-4-(cytidine 5'-diphospho)-2-C-methyl-D-erythritol + ADP (EC 2.7.1.148; 2.7.1.148-RXN)
   enzyme: 4-(cytidine 5'-diphospho)-2-C-methyl-D-erythritol kinase, encoded by Manes.01G176400, Manes.02G134400
5. 2-phospho-4-(cytidine 5'-diphospho)-2-C-methyl-D-erythritol => 2-C-methyl-D-erythritol-2,4-cyclodiphosphate + CMP (EC 4.6.1.12; RXN0-302)
   enzyme: 2-C-methyl-D-erythritol 2,4-cyclodiphosphate synthase, encoded by Manes.02G017610
6. 2-C-methyl-D-erythritol-2,4-cyclodiphosphate + a reduced flavodoxin => (E)-4-hydroxy-3-methylbut-2-en-1-yl diphosphate + an oxidized flavodoxin + H2O + H+ (EC 1.17.7.3; RXN-15878)
   no enzyme is linked to this step in the database
7. (E)-4-hydroxy-3-methylbut-2-en-1-yl diphosphate + 2 reduced ferredoxin [iron-sulfur] cluster + 2 H+ => 3-methylbut-3-en-1-yl diphosphate + 2 oxidized ferredoxin [iron-sulfur] cluster + H2O (EC 1.17.7.4; ISPH2-RXN)
   enzyme: isopentenyl-diphosphate:NAD(P)+ oxidoreductase, encoded by Manes.15G147700, Manes.17G098700
8. 3-methylbut-3-en-1-yl diphosphate <=> prenyl diphosphate (EC 5.3.3.2; IPPISOM-RXN)
   enzyme: isopentenyl-diphosphate Delta-isomerase, encoded by Manes.12G005500, Manes.13G005300
9. (E)-4-hydroxy-3-methylbut-2-en-1-yl diphosphate + 2 reduced ferredoxin [iron-sulfur] cluster + 2 H+ => prenyl diphosphate + 2 oxidized ferredoxin [iron-sulfur] cluster + H2O (EC 1.17.7.4; RXN0-884)
   enzyme: dimethylallyl-diphosphate:NAD(P)+ oxidoreductase, encoded by Manes.15G147700, Manes.17G098700
   follows step 6

Genes (18): Manes.03G017900, Manes.16G118600, Manes.12G124300, Manes.06G028100, Manes.13G101600, Manes.14G161600, Manes.15G018800, Manes.06G104700, Manes.14G065900, Manes.14G166900, Manes.14G146200, Manes.01G176400, Manes.02G134400, Manes.02G017610, Manes.15G147700, Manes.17G098700, Manes.12G005500, Manes.13G005300
